# Tryptophan metabolism - Treponema medium
KEGG pathway tmed00380
Organism: Treponema medium (Prokaryotes > Bacteria > Spirochaetota > Treponema)
Derived from the reference map by orthology, which does not show that the pathway is active here.
Class: Metabolism > Amino acid metabolism

Reactions
* L-Tryptophan => Indole. L-Tryptophan + H2O <=> Indole + Pyruvate + Ammonia (R00673, EC 4.1.99.1). Catalysed by tryptophanase: DWB79_04615.
* Indole-3-acetaldehyde => Indole-3-acetate. Indole-3-acetaldehyde + NAD+ + H2O <=> Indole-3-acetate + NADH + H+ (R02678, EC 1.2.1.3). Catalysed by aldehyde dehydrogenase (NAD+): DWB79_00440.
* Acetoacetyl-CoA => Acetyl-CoA. 2 Acetyl-CoA <=> CoA + Acetoacetyl-CoA (R00238, EC 2.3.1.9). Catalysed by acetyl-CoA C-acetyltransferase: DWB79_08210.
* 5-Hydroxyindoleacetaldehyde => 5-Hydroxyindoleacetate. 5-Hydroxyindoleacetaldehyde + NAD+ + H2O <=> 5-Hydroxyindoleacetate + H+ + NADH (R04903, EC 1.2.1.3). Catalysed by aldehyde dehydrogenase (NAD+): DWB79_00440.
